Pathway: Salivary secretion - Dipodomys ordii (Ord's kangaroo rat)
KEGG pathway dord04970
Organism: Dipodomys ordii (Ord's kangaroo rat) (Eukaryotes > Animals > Mammals > Rodents)
Projected from a reference pathway through KEGG orthologs, so not all of it need apply to this organism.
Class: Organismal Systems > Digestive system

Interactions and regulation (reference wiring, genes placed by orthology):
* Key: -> activation, -| inhibition, => induced expression, =| repressed expression, --- binding, -+- dissociation, ..> indirect effect, -/- lost interaction, ... state change.
* L-Noradrenaline -> Adrb2/Adrb3; Adra1a/Adra1b/Adra1d
* Adrb2/Adrb3 -> Gnas/105991667 [GNAS]
* Gnas/105991667 [GNAS] -> Adcy1 group (Adcy1, Adcy2, Adcy3, Adcy4, Adcy5, Adcy6, Adcy7, Adcy8, Adcy9)
* Adcy1 group -> 3',5'-Cyclic AMP
* 3',5'-Cyclic AMP -> Prkacb/Prkaca
* Prkacb/Prkaca ..> Vamp2
* Adra1a/Adra1b/Adra1d -> Gnaq
* Gnaq -> Plcb2 group (Plcb2, Plcb1, Plcb4, Plcb3)
* Plcb2 group -> Diacylglycerol; D-myo-Inositol 1,4,5-trisphosphate
* Diacylglycerol -> Prkca/Prkcb/Prkcg
* D-myo-Inositol 1,4,5-trisphosphate -> Itpr1/Itpr2/Itpr3
* Acetylcholine -> Chrm3
* Chrm3 -> Gnaq
* Calcium cation -> Calml3 group (Calml3, Calml5, Calml4, Calm1, Calm2, Calml6, Calm3)
* Calcium cation ..> Kcnn4; Kcnma1; Best2; Aqp5
* Calml3 group -> Nos1
* Nos1 -> Nitric oxide
* Nitric oxide -> Gucy1a2 group (Gucy1a2, Gucy1a1, Gucy1b1, 105999722 [GUCY1B])
* Gucy1a2 group -> 3',5'-Cyclic GMP
* 3',5'-Cyclic GMP -> Prkg1/Prkg2
* Prkg1/Prkg2 -> Cd38/Bst1
* Cd38/Bst1 -> Cyclic ADP-ribose
* Cyclic ADP-ribose -> Ryr3
* Aqp5 ... Aqp5

Genes:
* 105997109: pancreatic alpha-amylase-like [K01176; EC 3.2.1.1]
* 105997111: pancreatic alpha-amylase [K01176; EC 3.2.1.1]
* 105997112: alpha-amylase 2B [K01176; EC 3.2.1.1]
* 105997125: alpha-amylase 1-like [K01176; EC 3.2.1.1]
* Cd38 (105980338): ADP-ribosyl cyclase/cyclic ADP-ribose hydrolase 1 [K01242; EC 3.2.2.6, 2.4.99.20]
* Fxyd2 (105980812): sodium/potassium-transporting ATPase subunit gamma (FXYD domain-containing ion transport regulator 2) [K01538]
* Atp1a1 (105991925): sodium/potassium-transporting ATPase subunit alpha-1 [K01539; EC 7.2.2.13]
* 105996415: sodium/potassium-transporting ATPase subunit alpha-4-like [K01539; EC 7.2.2.13]
* Atp1a2 (105996538): sodium/potassium-transporting ATPase subunit alpha-2 [K01539; EC 7.2.2.13]
* Atp1a3 (105998060): sodium/potassium-transporting ATPase subunit alpha-3 [K01539; EC 7.2.2.13]
* Atp1b2 (105983410): sodium/potassium-transporting ATPase subunit beta-2 [K01540]
* Atp1b1 (105985138): sodium/potassium-transporting ATPase subunit beta-1 [K01540]
* Atp1b4 (105986982): protein ATP1B4 isoform X1 [K01540]
* 105995211: sodium/potassium-transporting ATPase subunit beta [K01540]
* Atp1b3 (105995971): sodium/potassium-transporting ATPase subunit beta-3 [K01540]
* Calml3 (105980475): calmodulin-like protein 3 [K02183]
* Calml5 (105980483): calmodulin-like protein 5 [K02183]
* Calml4 (105982262): calmodulin-like protein 4 isoform X1 [K02183]
* Calm1 (105984794): calmodulin [K02183]
* Calm2 (105986867): calmodulin [K02183]
* Calml6 (105997102): LOW QUALITY PROTEIN: calmodulin-like protein 6 [K02183]
* Calm3 (105998081): calmodulin [K02183]
* Prkca (106003156): protein kinase C alpha type [K02677; EC 2.7.11.13]
* Chrm3 (105980450): muscarinic acetylcholine receptor M3 [K04131]
* Adra1a (105999419): adrenergic receptor alpha-1A [K04135]
* Adra1b (105994962): adrenergic receptor alpha-1B [K04136]
* Adra1d (105981605): adrenergic receptor alpha-1D [K04137]
* Adrb2 (105992589): adrenergic receptor beta-2 [K04142]
* Adrb3 (105991603): adrenergic receptor beta-3 [K04143]
* Prkacb (105987133): cAMP-dependent protein kinase catalytic subunit beta isoform X1 [K04345; EC 2.7.11.11]
* Prkaca (105999274): cAMP-dependent protein kinase catalytic subunit alpha [K04345; EC 2.7.11.11]
* Gnas (105991666): guanine nucleotide-binding protein G(s) subunit alpha isoform X1 [K04632]
* 105991667: neuroendocrine secretory protein 55-like [K04632]
* Gnaq (105987253): guanine nucleotide-binding protein G(q) subunit alpha [K04634]
* Kcnma1 (105992679): potassium large conductance calcium-activated channel subfamily M alpha member 1 [K04936]
* Kcnn4 (105998007): potassium intermediate/small conductance calcium-activated channel subfamily N member 4 [K04945]
* Itpr1 (105981338): inositol 1,4,5-trisphosphate receptor type 1 isoform X1 [K04958]
* Itpr2 (106001099): inositol 1,4,5-trisphosphate receptor type 2 isoform X1 [K04959]
* Itpr3 (105999871): inositol 1,4,5-trisphosphate receptor type 3 isoform X1 [K04960]
* Ryr3 (105984201): ryanodine receptor 3 [K04963]
* Trpv6 (105989570): transient receptor potential cation channel subfamily V member 6 [K04975]
* Slc9a1 (105999990): sodium\/hydrogen exchanger 1 [K05742]
* Atp2b2 (105981289): plasma membrane calcium-transporting ATPase 2 isoform X1 [K05850; EC 7.2.2.10]
* Atp2b4 (105986503): plasma membrane calcium-transporting ATPase 4 [K05850; EC 7.2.2.10]
* Atp2b1 (105987569): plasma membrane calcium-transporting ATPase 1 [K05850; EC 7.2.2.10]
* Atp2b3 (106000115): plasma membrane calcium-transporting ATPase 3 [K05850; EC 7.2.2.10]
* Plcb2 (105981148): 1-phosphatidylinositol 4,5-bisphosphate phosphodiesterase beta-2 [K05858; EC 3.1.4.11]
* Plcb1 (105981715): 1-phosphatidylinositol 4,5-bisphosphate phosphodiesterase beta-1 isoform X1 [K05858; EC 3.1.4.11]
* Plcb4 (105981749): 1-phosphatidylinositol 4,5-bisphosphate phosphodiesterase beta-4 [K05858; EC 3.1.4.11]
* Plcb3 (105989246): 1-phosphatidylinositol 4,5-bisphosphate phosphodiesterase beta-3 [K05858; EC 3.1.4.11]
* Prkg1 (105986321): cGMP-dependent protein kinase 1 isoform X1 [K07376; EC 2.7.11.12]
* Adcy1 (105998287): adenylate cyclase type 1 [K08041; EC 4.6.1.1]
* Adcy2 (105983849): adenylate cyclase type 2 [K08042; EC 4.6.1.1]
* Adcy3 (105983683): adenylate cyclase type 3 isoform X1 [K08043; EC 4.6.1.1]
* Adcy4 (105992475): adenylate cyclase type 4 [K08044; EC 4.6.1.1]
* Adcy5 (105987907): adenylate cyclase type 5 [K08045; EC 4.6.1.1]
* Adcy6 (105987548): adenylate cyclase type 6 [K08046; EC 4.6.1.1]
* Adcy7 (105994440): adenylate cyclase type 7 isoform X1 [K08047; EC 4.6.1.1]
* Adcy8 (105992323): adenylate cyclase type 8 isoform X1 [K08048; EC 4.6.1.1]
* Adcy9 (105981874): adenylate cyclase type 9 [K08049; EC 4.6.1.1]
* Aqp5 (105987492): aquaporin-5 [K09867]
* Slc12a2 (105985123): solute carrier family 12 member 2 [K10951]
* Gucy1a2 (105980723): guanylate cyclase soluble subunit alpha-2 [K12318; EC 4.6.1.2]
* Gucy1a1 (105995912): guanylate cyclase soluble subunit alpha-3 [K12318; EC 4.6.1.2]
* Gucy1b1 (105995942): guanylate cyclase soluble subunit beta-1 [K12319; EC 4.6.1.2]
* 105999722: guanylate cyclase soluble subunit beta-2-like [K12319; EC 4.6.1.2]
* Lpo (105983252): lactoperoxidase [K12550; EC 1.11.1.7]
* Nos1 (105984213): nitric oxide synthase, brain [K13240; EC 1.14.13.39]
* Vamp2 (105983497): vesicle-associated membrane protein 2 [K13504]
* Slc4a2 (105993869): solute carrier family 4 (anion exchanger), member 2 [K13855]
* Best2 (105999243): bestrophin-2 [K13879]
* 105993760: cystatin-C [K13899]
* Muc5ac (105998586): mucin-5 [K13908]
* Muc5b (105998587): mucin-5 [K13908]
* Dmbt1 (105989722): deleted in malignant brain tumors 1 protein [K13912]
* 105989777: lysozyme C-like [K13915; EC 3.2.1.17]
* 105989785: lysozyme C isoform X1 [K13915; EC 3.2.1.17]
* Camp (105994613): cathelicidin antimicrobial peptide [K13916]
* Bst1 (105980149): ADP-ribosyl cyclase/cyclic ADP-ribose hydrolase 2 [K18152; EC 3.2.2.6, 2.4.99.20]
* Prkg2 (105988515): cGMP-dependent protein kinase 2 isoform X1 [K19477; EC 2.7.11.12]
* Prkcb (105981822): protein kinase C beta type [K19662; EC 2.7.11.13]
* Prkcg (105994311): protein kinase C gamma type isoform X1 [K19663; EC 2.7.11.13]
